# RNA biosynthesis > RNA polymerase II-dependent transcription > transcription elongation > ELONGATOR transcription elongation complex > component ELP5

Organism: Olea europaea
Source: MapMan bin assignment (PLAZA 5.0)

Genes assigned to this bin (1):
- Oeu008432.1

Identifier: 15.3.5.2.5
Parent bin: RNA biosynthesis > RNA polymerase II-dependent transcription > transcription elongation > ELONGATOR transcription elongation complex
